UDP-alpha-D-glucuronate biosynthesis in Loxia curvirostra

Class: Nucleotide-sugar biosynthesis. Proteins placed by automatic annotation (unreviewed entries).

Sub-pathway: UDP-alpha-D-glucuronate from UDP-alpha-D-glucose
Step 1 of 1: UDP-glucose 6-dehydrogenase (EC 1.1.1.22). Genes: Ugdh (LOXCUR_R08796, A0A7K7IJP7)
  UDP-alpha-D-glucose + 2 NAD(+) + H2O = UDP-alpha-D-glucuronate + 2 NADH + 3 H(+) [RHEA:23596]
